tRNA Charging in Planococcus massiliensis DSM 28915
Subsystem of AGORA2 Planococcus massiliensis DSM 28915, a genome-scale metabolic model of Planococcus massiliensis DSM 28915, version 2.01. It holds 3 reactions and 3 genes.
Reactions are grouped by the subsystem they have in other AGORA2 strains.

1. Prolyl-tRNA synthetase (PROTRS), EC 6.1.1.15
   ATP + L-proline + tRNA(Pro) -> AMP + Diphosphate + L-Prolyl-tRNA(Pro)  (cytoplasm)
   Genes: BN1080_RS06825

2. glutamyl-tRNA reductase (GLUTRR), EC 1.2.1.70
   L-Glutamyl-tRNA(Glu) + H+ + NADPH -> L-Glutamate 1-semialdehyde + NADP+ + tRNA (Glu)  (cytoplasm)
   Genes: BN1080_RS09885

3. Glutamyl-tRNA synthetase (GLUTRS), EC 6.1.1.17
   ATP + L-glutamate + tRNA (Glu) -> AMP + L-Glutamyl-tRNA(Glu) + Diphosphate  (cytoplasm)
   Genes: BN1080_RS16835 or BN1080_RS16835

Genes: BN1080_RS09885, BN1080_RS16835, BN1080_RS06825